Organism: Zea mays
Source: PlantRegMap
Method: promoter scan with the factor's binding motif, no further support

Genes with the motif in their promoter (801):
AC177924.2_FG001, AC185588.2_FG002, AC186433.4_FG001, AC187160.3_FG003, AC187895.2_FG001, AC187895.2_FG002, AC190035.1_FG005, AC190549.3_FG004, AC190851.3_FG003, AC190990.2_FG005, AC191305.3_FG002, AC196394.3_FG002, AC196417.3_FG008, AC196465.3_FG002, AC197150.3_FG003, AC198169.4_FG004, AC203841.3_FG009, AC203972.3_FG001, AC205008.4_FG002, AC205106.3_FG004, AC206695.3_FG001, AC207342.3_FG007, AC207342.3_FG008, AC207347.3_FG005, AC207784.3_FG007,
AC208042.3_FG005, AC208406.3_FG004, AC209177.3_FG001, AC209208.3_FG003, AC209768.3_FG016, AC210280.4_FG002, AC210834.4_FG005, AC210834.4_FG012, AC210834.4_FG013, AC211218.4_FG002, AC211467.4_FG002, AC211744.4_FG001, AC212747.3_FG005, AC213395.3_FG007, AC214429.2_FG002, AC215260.3_FG001, AC216242.3_FG001, AC216793.3_FG008, AC218148.2_FG008, AC218940.2_FG004, AC219022.3_FG004, AC219084.3_FG001, AC225308.2_FG005, AC231183.1_FG002, AC233865.1_FG006,
AC233871.1_FG004, AC233949.1_FG004, AC233961.1_FG001, AC235544.1_FG004, ERA1, GRMZM2G000103, GRMZM2G000729, GRMZM2G000923, GRMZM2G001289, GRMZM2G001497, GRMZM2G001911, GRMZM2G002023, GRMZM2G002614, GRMZM2G002874, GRMZM2G004362, GRMZM2G004679, GRMZM2G004709, GRMZM2G004955, GRMZM2G005260, GRMZM2G005526, GRMZM2G005938, GRMZM2G006468, GRMZM2G006781, GRMZM2G007097, GRMZM2G007229,
GRMZM2G007289, GRMZM2G007680, GRMZM2G007681, GRMZM2G007810, GRMZM2G008425, GRMZM2G008859, GRMZM2G009196, GRMZM2G009197, GRMZM2G009724, GRMZM2G010868, GRMZM2G011319, GRMZM2G012030, GRMZM2G013114, GRMZM2G013936, GRMZM2G014793, GRMZM2G015232, GRMZM2G015287, GRMZM2G015708, GRMZM2G015880, GRMZM2G015923, GRMZM2G016362, GRMZM2G016368, GRMZM2G016941, GRMZM2G017116, GRMZM2G017164,
GRMZM2G017388, GRMZM2G017831, GRMZM2G018062, GRMZM2G018080, GRMZM2G018082, GRMZM2G018108, GRMZM2G018485, GRMZM2G019171, GRMZM2G020446, GRMZM2G020606, GRMZM2G020620, GRMZM2G021225, GRMZM2G022206, GRMZM2G022212, GRMZM2G023289, GRMZM2G023364, GRMZM2G024231, GRMZM2G024354, GRMZM2G024739, GRMZM2G025109, GRMZM2G025640, GRMZM2G025783, GRMZM2G025992, GRMZM2G026147, GRMZM2G027131,
GRMZM2G027307, GRMZM2G027309, GRMZM2G027462, GRMZM2G028060, GRMZM2G029242, GRMZM2G029300, GRMZM2G030235, GRMZM2G030244, GRMZM2G030504, GRMZM2G031065, GRMZM2G031394, GRMZM2G032315, GRMZM2G033117, GRMZM2G033491, GRMZM2G034015, GRMZM2G034079, GRMZM2G034647, GRMZM2G034797, GRMZM2G035098, GRMZM2G035309, GRMZM2G035417, GRMZM2G035985, GRMZM2G036257, GRMZM2G036484, GRMZM2G036543,
GRMZM2G036554, GRMZM2G036991, GRMZM2G037694, GRMZM2G038108, GRMZM2G038542, GRMZM2G039810, GRMZM2G040803, GRMZM2G041171, GRMZM2G041223, GRMZM2G042612, GRMZM2G042797, GRMZM2G043623, GRMZM2G043758, GRMZM2G043813, GRMZM2G045135, GRMZM2G045287, GRMZM2G045565, GRMZM2G045580, GRMZM2G045973, GRMZM2G046025, GRMZM2G046480, GRMZM2G046498, GRMZM2G047299, GRMZM2G047628, GRMZM2G047677,
GRMZM2G048045, GRMZM2G048092, GRMZM2G048497, GRMZM2G048557, GRMZM2G048611, GRMZM2G048912, GRMZM2G049057, GRMZM2G049565, GRMZM2G050590, GRMZM2G051002, GRMZM2G051697, GRMZM2G051866, GRMZM2G052328, GRMZM2G052571, GRMZM2G052625, GRMZM2G052908, GRMZM2G053019, GRMZM2G053210, GRMZM2G053223, GRMZM2G053610, GRMZM2G053631, GRMZM2G053839, GRMZM2G054040, GRMZM2G054093, GRMZM2G054703,
GRMZM2G054900, GRMZM2G055024, GRMZM2G056627, GRMZM2G056750, GRMZM2G057369, GRMZM2G057386, GRMZM2G057590, GRMZM2G057829, GRMZM2G058261, GRMZM2G058718, GRMZM2G059565, GRMZM2G060138, GRMZM2G060511, GRMZM2G060659, GRMZM2G060720, GRMZM2G060993, GRMZM2G061339, GRMZM2G061428, GRMZM2G061515, GRMZM2G062197, GRMZM2G063139, GRMZM2G064139, GRMZM2G064370, GRMZM2G064475, GRMZM2G064537,
GRMZM2G065168, GRMZM2G065174, GRMZM2G065480, GRMZM2G065494, GRMZM2G066248, GRMZM2G066480, GRMZM2G066716, GRMZM2G066801, GRMZM2G067122, GRMZM2G067562, GRMZM2G067713, GRMZM2G068128, GRMZM2G068613, GRMZM2G068647, GRMZM2G068688, GRMZM2G069208, GRMZM2G069820, GRMZM2G070041, GRMZM2G070455, GRMZM2G070818, GRMZM2G071977, GRMZM2G072298, GRMZM2G072518, GRMZM2G073535, GRMZM2G073622,
GRMZM2G073671, GRMZM2G073842, GRMZM2G074664, GRMZM2G075027, GRMZM2G076062, GRMZM2G076410, GRMZM2G077124, GRMZM2G077837, GRMZM2G077937, GRMZM2G079050, GRMZM2G079613, GRMZM2G079653, GRMZM2G079658, GRMZM2G079774, GRMZM2G080530, GRMZM2G081114, GRMZM2G081180, GRMZM2G081541, GRMZM2G082517, GRMZM2G083190, GRMZM2G083301, GRMZM2G083328, GRMZM2G084347, GRMZM2G084928, GRMZM2G085078,
GRMZM2G085320, GRMZM2G086641, GRMZM2G087655, GRMZM2G087679, GRMZM2G087809, GRMZM2G088088, GRMZM2G088861, GRMZM2G089121, GRMZM2G089159, GRMZM2G089193, GRMZM2G089241, GRMZM2G089472, GRMZM2G090025, GRMZM2G090722, GRMZM2G090963, GRMZM2G092581, GRMZM2G092797, GRMZM2G093557, GRMZM2G093666, GRMZM2G094535, GRMZM2G095126, GRMZM2G095144, GRMZM2G095348, GRMZM2G095598, GRMZM2G095724,
GRMZM2G096424, GRMZM2G096812, GRMZM2G096946, GRMZM2G097226, GRMZM2G097719, GRMZM2G097813, GRMZM2G097926, GRMZM2G098679, GRMZM2G098797, GRMZM2G098867, GRMZM2G099086, GRMZM2G099434, GRMZM2G099696, GRMZM2G099729, GRMZM2G099758, GRMZM2G100084, GRMZM2G100333, GRMZM2G100741, GRMZM2G100898, GRMZM2G100911, GRMZM2G101515, GRMZM2G101584, GRMZM2G101662, GRMZM2G102056, GRMZM2G102699,
GRMZM2G104047, GRMZM2G104070, GRMZM2G104258, GRMZM2G104262, GRMZM2G104342, GRMZM2G104357, GRMZM2G104489, GRMZM2G104494, GRMZM2G104529, GRMZM2G105229, GRMZM2G105641, GRMZM2G106424, GRMZM2G106996, GRMZM2G107499, GRMZM2G107557, GRMZM2G107651, GRMZM2G107851, GRMZM2G107968, GRMZM2G108166, GRMZM2G108482, GRMZM2G108523, GRMZM2G109062, GRMZM2G109680, GRMZM2G109731, GRMZM2G109843,
GRMZM2G110851, GRMZM2G111025, GRMZM2G112672, GRMZM2G113039, GRMZM2G113065, GRMZM2G113129, GRMZM2G113549, GRMZM2G113821, GRMZM2G114129, GRMZM2G114322, GRMZM2G114751, GRMZM2G115182, GRMZM2G115598, GRMZM2G115615, GRMZM2G115670, GRMZM2G116273, GRMZM2G116872, GRMZM2G117228, GRMZM2G117298, GRMZM2G119740, GRMZM2G119745, GRMZM2G120814, GRMZM2G121123, GRMZM2G121186, GRMZM2G121525,
GRMZM2G122532, GRMZM2G122841, GRMZM2G122848, GRMZM2G123178, GRMZM2G123418, GRMZM2G123482, GRMZM2G123604, GRMZM2G123776, GRMZM2G124209, GRMZM2G125052, GRMZM2G125083, GRMZM2G125206, GRMZM2G125352, GRMZM2G125832, GRMZM2G125947, GRMZM2G126055, GRMZM2G126471, GRMZM2G126839, GRMZM2G126917, GRMZM2G127309, GRMZM2G127683, GRMZM2G127948, GRMZM2G128800, GRMZM2G128832, GRMZM2G128929,
GRMZM2G129196, GRMZM2G129288, GRMZM2G129889, GRMZM2G130374, GRMZM2G130486, GRMZM2G130675, GRMZM2G131391, GRMZM2G132303, GRMZM2G132384, GRMZM2G132759, GRMZM2G132847, GRMZM2G133806, GRMZM2G134040, GRMZM2G134192, GRMZM2G134432, GRMZM2G134753, GRMZM2G134788, GRMZM2G135366, GRMZM2G135722, GRMZM2G136155, GRMZM2G136700, GRMZM2G136901, GRMZM2G136964, GRMZM2G137211, GRMZM2G138340,
GRMZM2G138505, GRMZM2G138693, GRMZM2G138840, GRMZM2G139174, GRMZM2G139855, GRMZM2G140302, GRMZM2G140455, GRMZM2G141722, GRMZM2G142249, GRMZM2G142816, GRMZM2G143128, GRMZM2G143964, GRMZM2G144021, GRMZM2G144254, GRMZM2G144407, GRMZM2G144440, GRMZM2G145280, GRMZM2G145437, GRMZM2G145651, GRMZM2G145879, GRMZM2G146207, GRMZM2G146940, GRMZM2G147196, GRMZM2G147885, GRMZM2G147900,
GRMZM2G148198, GRMZM2G148594, GRMZM2G148811, GRMZM2G149288, GRMZM2G149323, GRMZM2G150928, GRMZM2G151444, GRMZM2G151553, GRMZM2G154344, GRMZM2G155021, GRMZM2G157982, GRMZM2G158091, GRMZM2G158130, GRMZM2G158462, GRMZM2G158609, GRMZM2G158854, GRMZM2G158884, GRMZM2G159110, GRMZM2G160041, GRMZM2G161175, GRMZM2G161506, GRMZM2G161512, GRMZM2G161611, GRMZM2G162079, GRMZM2G162267,
GRMZM2G162675, GRMZM2G162821, GRMZM2G163189, GRMZM2G163224, GRMZM2G163277, GRMZM2G164948, GRMZM2G165919, GRMZM2G166035, GRMZM2G166082, GRMZM2G166566, GRMZM2G166903, GRMZM2G167651, GRMZM2G168654, GRMZM2G168809, GRMZM2G169871, GRMZM2G170365, GRMZM2G170385, GRMZM2G170455, GRMZM2G170692, GRMZM2G170760, GRMZM2G170805, GRMZM2G170843, GRMZM2G170870, GRMZM2G172664, GRMZM2G172794,
GRMZM2G172883, GRMZM2G173658, GRMZM2G174441, GRMZM2G174481, GRMZM2G174610, GRMZM2G174738, GRMZM2G175288, GRMZM2G176384, GRMZM2G176910, GRMZM2G176977, GRMZM2G177150, GRMZM2G177617, GRMZM2G177721, GRMZM2G178120, GRMZM2G178176, GRMZM2G178229, GRMZM2G179138, GRMZM2G179551, GRMZM2G179720, GRMZM2G180330, GRMZM2G181158, GRMZM2G181242, GRMZM2G181453, GRMZM2G181551, GRMZM2G300771,
GRMZM2G305244, GRMZM2G305446, GRMZM2G310306, GRMZM2G310368, GRMZM2G310429, GRMZM2G311316, GRMZM2G312078, GRMZM2G312738, GRMZM2G312806, GRMZM2G313110, GRMZM2G313816, GRMZM2G314364, GRMZM2G315601, GRMZM2G317705, GRMZM2G319786, GRMZM2G320325, GRMZM2G320591, GRMZM2G320703, GRMZM2G320708, GRMZM2G321940, GRMZM2G322586, GRMZM2G323558, GRMZM2G324297, GRMZM2G326788, GRMZM2G328695,
GRMZM2G329737, GRMZM2G330229, GRMZM2G332687, GRMZM2G333875, GRMZM2G333916, GRMZM2G334041, GRMZM2G334631, GRMZM2G336824, GRMZM2G336865, GRMZM2G337749, GRMZM2G339452, GRMZM2G340048, GRMZM2G343428, GRMZM2G347655, GRMZM2G348100, GRMZM2G351775, GRMZM2G351990, GRMZM2G352159, GRMZM2G352708, GRMZM2G356839, GRMZM2G357371, GRMZM2G358009, GRMZM2G359102, GRMZM2G359333, GRMZM2G359521,
GRMZM2G359952, GRMZM2G360648, GRMZM2G360677, GRMZM2G360833, GRMZM2G361535, GRMZM2G363460, GRMZM2G365197, GRMZM2G366264, GRMZM2G366688, GRMZM2G370087, GRMZM2G370915, GRMZM2G371933, GRMZM2G373040, GRMZM2G374030, GRMZM2G374575, GRMZM2G374973, GRMZM2G375002, GRMZM2G375999, GRMZM2G376829, GRMZM2G377451, GRMZM2G379546, GRMZM2G380286, GRMZM2G380665, GRMZM2G381051, GRMZM2G381822,
GRMZM2G382413, GRMZM2G383540, GRMZM2G383623, GRMZM2G383920, GRMZM2G384298, GRMZM2G387394, GRMZM2G387569, GRMZM2G389301, GRMZM2G389570, GRMZM2G390207, GRMZM2G390223, GRMZM2G393843, GRMZM2G394500, GRMZM2G396090, GRMZM2G397948, GRMZM2G398057, GRMZM2G399333, GRMZM2G402765, GRMZM2G403121, GRMZM2G403964, GRMZM2G407406, GRMZM2G414007, GRMZM2G415433, GRMZM2G415846, GRMZM2G415973,
GRMZM2G419430, GRMZM2G420723, GRMZM2G421680, GRMZM2G422269, GRMZM2G423111, GRMZM2G423959, GRMZM2G425136, GRMZM2G427790, GRMZM2G427826, GRMZM2G428905, GRMZM2G429662, GRMZM2G431083, GRMZM2G432697, GRMZM2G436064, GRMZM2G438967, GRMZM2G440688, GRMZM2G442008, GRMZM2G443517, GRMZM2G444378, GRMZM2G444762, GRMZM2G445905, GRMZM2G446625, GRMZM2G446652, GRMZM2G447090, GRMZM2G448282,
GRMZM2G449681, GRMZM2G455945, GRMZM2G456473, GRMZM2G457370, GRMZM2G457789, GRMZM2G458728, GRMZM2G460793, GRMZM2G464754, GRMZM2G467212, GRMZM2G468479, GRMZM2G469414, GRMZM2G469795, GRMZM2G471186, GRMZM2G471240, GRMZM2G471367, GRMZM2G471733, GRMZM2G472671, GRMZM2G472905, GRMZM2G474783, GRMZM2G475620, GRMZM2G475702, GRMZM2G475743, GRMZM2G476357, GRMZM2G479045, GRMZM2G481103,
GRMZM2G483622, GRMZM2G527891, GRMZM2G534888, GRMZM2G540322, GRMZM2G540589, GRMZM2G541103, GRMZM2G542753, GRMZM2G548412, GRMZM2G562000, GRMZM2G568427, GRMZM2G570035, GRMZM2G571253, GRMZM2G579588, GRMZM2G585536, GRMZM2G585540, GRMZM2G590450, GRMZM2G700471, GRMZM2G700866, GRMZM2G700927, GRMZM2G700954, GRMZM2G701092, GRMZM2G701352, GRMZM2G701577, GRMZM2G701818, GRMZM2G702078,
GRMZM2G702103, GRMZM2G702517, GRMZM2G702767, GRMZM2G702798, GRMZM2G702819, GRMZM2G702848, GRMZM2G702971, GRMZM2G702974, GRMZM2G703466, GRMZM2G704151, GRMZM5G800429, GRMZM5G800780, GRMZM5G804328, GRMZM5G804941, GRMZM5G805134, GRMZM5G805389, GRMZM5G805808, GRMZM5G809243, GRMZM5G810728, GRMZM5G813092, GRMZM5G816042, GRMZM5G817035, GRMZM5G817246, GRMZM5G818925, GRMZM5G819212,
GRMZM5G820643, GRMZM5G825759, GRMZM5G825935, GRMZM5G825978, GRMZM5G826020, GRMZM5G826830, GRMZM5G828229, GRMZM5G828887, GRMZM5G829285, GRMZM5G829778, GRMZM5G829831, GRMZM5G830881, GRMZM5G835810, GRMZM5G840885, GRMZM5G841594, GRMZM5G844045, GRMZM5G844628, GRMZM5G844629, GRMZM5G844642, GRMZM5G847302, GRMZM5G849223, GRMZM5G850997, GRMZM5G851394, GRMZM5G851403, GRMZM5G852665,
GRMZM5G853305, GRMZM5G853950, GRMZM5G855338, GRMZM5G855413, GRMZM5G856142, GRMZM5G858730, GRMZM5G859440, GRMZM5G859526, GRMZM5G859786, GRMZM5G861300, GRMZM5G861900, GRMZM5G863385, GRMZM5G866345, GRMZM5G866832, GRMZM5G866861, GRMZM5G867798, GRMZM5G867919, GRMZM5G868471, GRMZM5G868730, GRMZM5G868868, GRMZM5G869788, GRMZM5G869840, GRMZM5G873594, GRMZM5G874578, GRMZM5G874608,
GRMZM5G875058, GRMZM5G875655, GRMZM5G876389, GRMZM5G878270, GRMZM5G878754, GRMZM5G879193, GRMZM5G880720, GRMZM5G881447, GRMZM5G884229, GRMZM5G889152, GRMZM5G889299, GRMZM5G893477, GRMZM5G895419, GRMZM5G899167, GRMZM6G202353, GRMZM6G675851, GRMZM6G790713, GRMZM6G986025, GRMZM6G992293, MIR169b, MIR169k, MIR2118a, MIR395n, MIR395o, ub3,
z1C1_7

Regulon: GRMZM2G553379 targets
Family: M-type_MADS
